Pyruvate fermentation in Cohaesibacter celericrescens

Class: Fermentation. Proteins placed by automatic annotation (unreviewed entries).

Sub-pathway: formate from pyruvate
Step 1 of 1: formate C-acetyltransferase (EC 2.3.1.54). Genes: C0081_06935 (A0A2N5XU63)
  formate + acetyl-CoA = pyruvate + CoA [RHEA:11844]
